Pentose phosphate pathway in Liquorilactobacillus mali KCTC 3596 = DSM 20444

Class: Carbohydrate degradation. Proteins placed by automatic annotation (unreviewed entries).

Sub-pathway: D-ribose 5-phosphate from D-ribulose 5-phosphate (non-oxidative stage)
Step 1 of 1: ribose-5-phosphate isomerase (EC 5.3.1.6). Genes: rpiA (FD00_GL000638, A0A0R2ECT8)
  aldehydo-D-ribose 5-phosphate = D-ribulose 5-phosphate [RHEA:14657]

Sub-pathway: D-ribulose 5-phosphate from D-glucose 6-phosphate (oxidative stage)
Step 1 of 3: glucose-6-phosphate dehydrogenase (NADP(+)) (EC 1.1.1.49); glucose-6-phosphate dehydrogenase [NAD(P)(+)] (EC 1.1.1.363). Genes: zwf (FD00_GL000111, J0UTJ6)
  D-glucose 6-phosphate + NADP(+) = 6-phospho-D-glucono-1,5-lactone + NADPH + H(+) [RHEA:15841]
Step 3 of 3: phosphogluconate dehydrogenase (NADP(+)-dependent, decarboxylating) (EC 1.1.1.44). Genes: FD00_GL002200 (J0L552)
  6-phospho-D-gluconate + NADP(+) = D-ribulose 5-phosphate + CO2 + NADPH [RHEA:10116]
